Organism: Trochodendron aralioides
Source: MapMan bin assignment (PLAZA 5.0)

Proteolytic component ClpP2 (2):
TAR375G0199, TAR626G1468

Chaperone component ClpX (3):
TAR374G1536 TAR381G1164 TAR381G0579

MapMan bin: Protein homeostasis > proteolysis > serine-type peptidase activities > mitochondrion Clp-type protease complex
Identifier: 19.4.2.8
Parent bin: Protein homeostasis > proteolysis > serine-type peptidase activities
Child terms with annotated genes: Protein homeostasis > proteolysis > serine-type peptidase activities > mitochondrion Clp-type protease complex > proteolytic component ClpP2 (2); Protein homeostasis > proteolysis > serine-type peptidase activities > mitochondrion Clp-type protease complex > chaperone component ClpX (3)
